Organism: Photobacterium aphoticum. Proteins placed by automatic annotation (unreviewed entries).

Other members. Genes: gatY (ABT58_16975, A0A0J1GIJ5), ABT58_16900 (A0A0J1GJ25)

Pathway: D-tagatose 6-phosphate degradation (carbohydrate metabolism) in Photobacterium aphoticum.
